IMP biosynthesis via salvage pathway in Antrihabitans cavernicola

Class: Purine metabolism. Proteins placed by automatic annotation (unreviewed entries).

Sub-pathway: IMP from hypoxanthine
Step 1 of 1: hypoxanthine phosphoribosyltransferase (EC 2.4.2.8). Genes: hpt (FOY51_00025, A0A5A7SE76)
  IMP + diphosphate = hypoxanthine + 5-phospho-alpha-D-ribose 1-diphosphate [RHEA:17973]
  GMP + diphosphate = guanine + 5-phospho-alpha-D-ribose 1-diphosphate [RHEA:25424]
